MapMan bin: Cell cycle organisation > mitosis and meiosis > meiotic recombination > meiotic initiation > chromosome axis protein (ASY3)
Species: Citrus clementina
Database: MapMan bin assignment (PLAZA 5.0)
Identifier: 13.3.5.1.5
Parent bin: Cell cycle organisation > mitosis and meiosis > meiotic recombination > meiotic initiation

Genes assigned to this bin (2):
- Ciclev10023478m.g
- LOC18047006 (meiosis-specific protein ASY3)
